Organism: Ananas comosus
Source: MapMan bin assignment (PLAZA 5.0)

Metal cation transporter (13):
LOC109725013 LOC109710565 Aco017400 Aco004213 Aco003216 LOC109728387 Aco004963 Aco010934 LOC109714177 Aco017437 Aco011195 Aco009667 LOC109722827

Metal cation transporter (4):
LOC109722588, Aco027186, Aco006204, Aco008408

MapMan bin: Solute transport > channels > CorA family
Identifier: 24.3.3
Parent bin: Solute transport > channels
Child terms with annotated genes: Solute transport > channels > CorA family > metal cation transporter (MRS/MGT) (13); Solute transport > channels > CorA family > metal cation transporter (CorA) (4)
